A KEGG organism pathway
Organism: Formosa sp. Hel1_33_131 (Prokaryotes > Bacteria > Bacteroidota > Formosa)
The steps and any description are KEGG's general ones. This genome's genes are matched to them by orthology.

Genes
FORMB_23330: endonuclease III [K10773; EC 3.2.2.-, 4.2.99.18]
FORMB_22790: uracil-DNA glycosylase, family 1 [K03648; EC 3.2.2.27]
FORMB_15840: adenine glycosylase [K03575; EC 3.2.2.31]
FORMB_09190: DNA-3-methyladenine glycosylase [K01246; EC 3.2.2.20]
FORMB_09620: exodeoxyribonuclease III [K01142; EC 3.1.11.2]
FORMB_10820: recombinase RecJ [K07462; EC 3.1.-.-]
FORMB_03990: NAD-dependent DNA ligase LigA [K01972; EC 6.5.1.2]

The pathway described above: Base excision repair - Formosa sp. Hel1_33_131
KEGG pathway for03410
Class: Genetic Information Processing > Replication and repair
